Organism: Pectinatus cerevisiiphilus. Proteins placed by automatic annotation (unreviewed entries).

Other members. Genes: EDC37_11521 (A0A4R3K410), EDC37_11169 (A0A4R3K5S9), EDC37_11170 (A0A4R3K606)

Pathway: Fe-Mo cofactor biosynthesis (cofactor biosynthesis) in Pectinatus cerevisiiphilus.
